Nucleotide excision repair - Aromatoleum petrolei
KEGG pathway apet03420
Organism: Aromatoleum petrolei (Prokaryotes > Bacteria > Betaproteobacteria > Aromatoleum)
Projected from a reference pathway through KEGG orthologs, so not all of it need apply to this organism.
Class: Genetic Information Processing > Replication and repair

[Genes]
* mfd (ToN1_45550): Transcription-repair-coupling factor [K03723; EC 5.6.2.4]
* uvrA (ToN1_19360): UvrABC system protein [K03701]
* ToN1_25010: Uncharacterized protein [K03701]
* uvrB (ToN1_10140): UvrABC system protein [K03702]
* uvrC (ToN1_09820): UvrABC system protein [K03703]
